# Other glycan degradation - Streptomyces cyaneochromogenes
KEGG pathway scya00511
Organism: Streptomyces cyaneochromogenes (Prokaryotes > Bacteria > Actinomycetota > Streptomyces)
Genes are placed on KEGG's reference pathway by orthology. The organism may not use every step.
Class: Metabolism > Glycan biosynthesis and metabolism

## Genes
EJ357_01525: laminin G [K01186; EC 3.2.1.18]
EJ357_13195: exo-alpha-sialidase [K01186; EC 3.2.1.18]
EJ357_15115: exo-alpha-sialidase [K01186; EC 3.2.1.18]
EJ357_39230: laminin G [K01186; EC 3.2.1.18]
EJ357_05010: DUF4981 domain-containing protein [K01190; EC 3.2.1.23]
EJ357_06075: DUF4981 domain-containing protein [K01190; EC 3.2.1.23]
EJ357_36740: DUF4981 domain-containing protein [K01190; EC 3.2.1.23]
EJ357_39915: DUF4981 domain-containing protein [K01190; EC 3.2.1.23]
EJ357_03865: beta-hexosaminidase [K12373; EC 3.2.1.52]
EJ357_04855: glycosyl hydrolase family 20 [K12373; EC 3.2.1.52]
EJ357_16820: beta-N-acetylhexosaminidase [K12373; EC 3.2.1.52]
EJ357_17675: beta-N-acetylhexosaminidase [K12373; EC 3.2.1.52]
EJ357_28775: beta-N-acetylglucosaminidase [K12373; EC 3.2.1.52]
EJ357_04810: alpha-mannosidase [K01191; EC 3.2.1.24]
EJ357_39950: alpha-mannosidase [K01191; EC 3.2.1.24]
EJ357_04850: alpha-1,3/4-fucosidase [K01206; EC 3.2.1.51]
EJ357_39955: alpha-L-fucosidase [K01206; EC 3.2.1.51]
EJ357_45915: twin-arginine translocation signal domain-containing protein [K01206; EC 3.2.1.51]
